Organism: Dysgonomonas mossii DSM 22836. Proteins placed by automatic annotation (unreviewed entries).

Sub-pathway: (S)-tetrahydrodipicolinate from L-aspartate
Step 1 of 4: aspartate kinase (EC 2.7.2.4). Genes: HMPREF9456_01414 (F8WZK5)
  L-aspartate + ATP = 4-phospho-L-aspartate + ADP [RHEA:23776]
Step 1 of 4: aspartate kinase (EC 2.7.2.4); homoserine dehydrogenase (EC 1.1.1.3). Genes: HMPREF9456_00279 (F8WX64)
  L-aspartate + ATP = 4-phospho-L-aspartate + ADP [RHEA:23776]
  L-homoserine + NADP(+) = L-aspartate 4-semialdehyde + NADPH + H(+) [RHEA:15761]
  L-homoserine + NAD(+) = L-aspartate 4-semialdehyde + NADH + H(+) [RHEA:15757]
Step 2 of 4: aspartate-semialdehyde dehydrogenase (EC 1.2.1.11). Genes: asd (HMPREF9456_00583, F8WW94)
  L-aspartate 4-semialdehyde + phosphate + NADP(+) = 4-phospho-L-aspartate + NADPH + H(+) [RHEA:24284]
Step 3 of 4: 4-hydroxy-tetrahydrodipicolinate synthase (EC 4.3.3.7). Genes: dapA (HMPREF9456_01318, F8WYF8)
  L-aspartate 4-semialdehyde + pyruvate = (2S,4S)-4-hydroxy-2,3,4,5-tetrahydrodipicolinate + H2O + H(+) [RHEA:34171]

Sub-pathway: DL-2,6-diaminopimelate from (S)-tetrahydrodipicolinate
Step 1 of 1: diaminopimelate dehydrogenase (EC 1.4.1.16). Genes: HMPREF9456_02782 (F8X3F4)
  meso-2,6-diaminopimelate + NADP(+) + H2O = (S)-2-amino-6-oxoheptanedioate + NH4(+) + NADPH + H(+) [RHEA:13561]

Sub-pathway: LL-2,6-diaminopimelate from (S)-tetrahydrodipicolinate (aminotransferase route)
Step 1 of 1: LL-diaminopimelate aminotransferase (EC 2.6.1.83). Genes: dapL (HMPREF9456_01091, F8WZH6)
  (2S,6S)-2,6-diaminopimelate + 2-oxoglutarate = (S)-2,3,4,5-tetrahydrodipicolinate + L-glutamate + H2O + H(+) [RHEA:23988]

Sub-pathway: DL-2,6-diaminopimelate from LL-2,6-diaminopimelate
Step 1 of 1: diaminopimelate epimerase (EC 5.1.1.7). Genes: dapF (HMPREF9456_01090, F8WZH5)
  (2S,6S)-2,6-diaminopimelate = meso-2,6-diaminopimelate [RHEA:15393]

Sub-pathway: L-lysine from DL-2,6-diaminopimelate
Step 1 of 1: diaminopimelate decarboxylase (EC 4.1.1.20). Genes: lysA (HMPREF9456_01413, F8WZK4)
  meso-2,6-diaminopimelate + H(+) = L-lysine + CO2 [RHEA:15101]

Pathway: L-lysine biosynthesis via DAP pathway (amino-acid biosynthesis) in Dysgonomonas mossii DSM 22836.
